Organism: Triticum turgidum

Inferred computationally, by protein orthology, from the curated rice pathway; names of forms and residue numbers follow that pathway's proteins.

Steps, following the curated links (steps without a link are placed after those that make their inputs):

(1) L-Glu converts to NAcGlu
Equation: L-Glu + Ac-CoA => NAcGlu + CoA-SH
Location: plastid stroma
Enzyme or catalyst: Homologues of Aminoacid-N-acetyltransferase, L-glutamate N-acetyltransferase activity, acting on acetyl-CoA as donor (EC 2.3.1.1)
Where:
  L-Glu = L-glutamate(1-)
  Ac-CoA = acetyl-CoA(4-)
  NAcGlu = N-acetyl-L-glutamic acid
  CoA-SH = coenzyme A(4-)
  Homologues of Aminoacid-N-acetyltransferase = any of TRITD7Av1G088650, TRITD7Bv1G062770
Leads to: step 2

(2) Conversion of NAcGlu to N-acetylglutamyl phosphate
Equation: NAcGlu + ATP => N-acetylglutamyl-phosphate + ADP
Location: plastid stroma
Enzyme or catalyst: Homologues of acetylglutamate kinase, acetylglutamate kinase activity (EC 2.7.2.8)
Where:
  N-acetylglutamyl-phosphate = N-acetyl-L-gamma-glutamyl phosphate
  Homologues of acetylglutamate kinase = any of TRITD6Av1G159690, TRITD6Bv1G145580
Leads to: step 3

(3) Conversion of N-acetylglutamyl phosphate to N-acetyl-L-glutamate-5-semialdehyde
Equation: N-acetylglutamyl-phosphate + NADPH => N-acetyl-L-glutamate 5-semialdehyde + NADP+ + Pi
Location: plastid stroma
Enzyme or catalyst: Homologues of N-acetyl-gamma-glutamyl-phosphate reductase, N-acetyl-gamma-glutamyl-phosphate reductase (NADP+) activity (EC 1.2.1.38)
Where:
  N-acetyl-L-glutamate 5-semialdehyde = 2-acetamido-5-oxopentanoic acid
  Homologues of N-acetyl-gamma-glutamyl-phosphate reductase = any of TRITD4Av1G176130, TRITD4Bv1G027530
Leads to: step 4

(4) Conversion of L-Glu to N-acetyl-L-ornithine
Equation: L-Glu + N-acetyl-L-glutamate 5-semialdehyde => N-acetyl-L-ornithine + 2OG
Location: plastid stroma
Enzyme or catalyst: Homologues of acetylornithine transaminase, aspartate-semialdehyde dehydrogenase (NADP+) activity (EC 1.2.1.11)
Where:
  N-acetyl-L-ornithine = N(2)-acetyl-L-ornithine
  2OG = 2-oxoglutarate(2-)
  Homologues of acetylornithine transaminase = any of TRITD1Bv1G032170, TRITD1Av1G024630
Leads to: step 5
Leads on, in another pathway, to: Synthesis of L-Ornithine catalyzed by deacetylase

(5) Synthesis of L-Ornithine catalyzed by acetyltransferase
Equation: N-acetyl-L-ornithine + L-Glu => L-Orn + NAcGlu
Location: plastid stroma
Enzyme or catalyst: Homologues of Glutamate-N-acetyltransferase, L-glutamate N-acetyltransferase activity, acting on acetyl-L-ornithine as donor (EC 2.3.1.35)
Where:
  L-Orn = L-ornithinium(1+)
  Homologues of Glutamate-N-acetyltransferase = any of TRITD4Bv1G121730, TRITD4Av1G046470
Leads to: step 6
Leads on, in another pathway, to: ornithine carbamoyltransferase; Conversion of L-Ornithine to L-citrulline; ornithine carbamoyltransferase (L-ornithine to L-citrulline)

(6) Ornithine carbamoyltransferase
Equation: L-Orn + CAP => L-Cit + Pi
Location: plastid stroma
Where:
  CAP = carbamoyl phosphate
  L-Cit = L-citrulline zwitterion

(7) Conversion of L-citrulline to L-argininosuccinate
Equation: L-Asp + L-Cit + ATP => N-(L-Arginino)succinate + PPi + adenosine 5'-monophosphate
Location: plastid stroma
Enzyme or catalyst: Homologues of argininosuccinate synthase, argininosuccinate synthase activity (EC 6.3.4.5)
Where:
  L-Asp = L-aspartate(1-)
  N-(L-Arginino)succinate = (N(omega)-L-arginino)succinate(1-)
  Homologues of argininosuccinate synthase = any of TRITD1Bv1G144290, TRITD1Av1G158260
Follows, from another pathway: Conversion of L-Ornithine to L-citrulline

Genes (12): TRITD1Av1G024630, TRITD1Av1G158260, TRITD1Bv1G032170, TRITD1Bv1G144290, TRITD4Av1G046470, TRITD4Av1G176130, TRITD4Bv1G027530, TRITD4Bv1G121730, TRITD6Av1G159690, TRITD6Bv1G145580, TRITD7Av1G088650, TRITD7Bv1G062770

Pathway: Arginine biosynthesis II (acetyl cycle)
Plant Reactome R-TTU-1119622; GO: obsolete L-arginine biosynthetic process via ornithine (GO:0042450)

Part of: Amino acid biosynthesis